Regulon: Scf00356.g16169 targets
Species: Utricularia gibba
Database: PlantRegMap
Method: promoter motif matches that lie in conserved elements or pass the FunTFBS conservation filter

Targets with a functional binding site (FunTFBS) (455):
Scf00014.g2096, Scf00254.g13878, Scf01082.g23627, Scf01138.g23890, Scf00047.g5211, Scf00956.g22948, Scf00373.g16483, Scf00106.g8785, Scf00435.g17629, Scf00048.g5301, Scf00274.g14377, Scf00034.g4191, Scf00921.g22739, Scf00077.g7184, Scf00610.g20060, Scf00153.g10756, Scf00392.g16846, Scf00003.g729, Scf01114.g23775, Scf00002.g503, Scf00173.g11494, Scf01166.g24017, Scf00796.g21835, Scf00882.g22463, Scf00441.g17731,
Scf00068.g6662, Scf00093.g8117, Scf00895.g22561, Scf00088.g7787, Scf00072.g6888, Scf00078.g7218, Scf00581.g19735, Scf00061.g6249, Scf00082.g7511, Scf00236.g13452, Scf00035.g4223, Scf00266.g14176, Scf00127.g9752, Scf00160.g11043, Scf00030.g3804, Scf00208.g12603, Scf00041.g4704, Scf00169.g11362, Scf00485.g18445, Scf00205.g12512, Scf00035.g4268, Scf00018.g2635, Scf00400.g16997, Scf00702.g20960, Scf00787.g21758,
Scf00013.g2033, Scf00025.g3281, Scf00033.g4039, Scf00606.g20020, Scf00077.g7140, Scf00909.g22649, Scf00160.g11064, Scf00006.g1200, Scf00430.g17536, Scf00348.g15983, Scf00123.g9570, Scf00031.g3896, Scf01317.g24494, Scf00207.g12563, Scf00520.g18970, Scf00147.g10514, Scf00249.g13750, Scf00341.g15843, Scf00706.g20995, Scf00570.g19586, Scf00146.g10489, Scf00285.g14658, Scf00040.g4683, Scf00050.g5457, Scf00406.g17116,
Scf00088.g7814, Scf00004.g868, Scf00068.g6671, Scf00039.g4569, Scf00168.g11330, Scf00097.g8294, Scf00236.g13451, Scf00197.g12233, Scf00025.g3277, Scf00015.g2207, Scf00110.g8943, Scf00236.g13456, Scf00157.g10922, Scf00291.g14795, Scf00329.g15597, Scf00099.g8397, Scf00161.g11102, Scf00082.g7456, Scf00540.g19217, Scf00109.g8898, Scf00361.g16270, Scf00838.g22135, Scf00328.g15566, Scf00031.g3939, Scf00298.g14972,
Scf00040.g4688, Scf00005.g986, Scf00735.g21282, Scf01034.g23383, Scf00017.g2429, Scf00004.g849, Scf00035.g4196, Scf00313.g15260, Scf00025.g3276, Scf00260.g14012, Scf00723.g21158, Scf00199.g12304, Scf00169.g11386, Scf00190.g12005, Scf00017.g2491, Scf00293.g14830, Scf00213.g12768, Scf00951.g22911, Scf00116.g9271, Scf00416.g17293, Scf00018.g2573, Scf00326.g15541, Scf00081.g7394, Scf00003.g599, Scf00079.g7302,
Scf00289.g14754, Scf00216.g12871, Scf00511.g18833, Scf00193.g12072, Scf00002.g476, Scf00545.g19286, Scf00880.g22454, Scf00042.g4828, Scf00021.g2911, Scf00025.g3253, Scf00979.g23083, Scf00606.g20019, Scf00118.g9369, Scf00138.g10208, Scf00211.g12679, Scf00034.g4185, Scf00590.g19841, Scf00053.g5682, Scf00608.g20044, Scf00001.g61, Scf00082.g7455, Scf00063.g6383, Scf00115.g9225, Scf00518.g18938, Scf00001.g147,
Scf00173.g11485, Scf00160.g11016, Scf00441.g17727, Scf00517.g18928, Scf00097.g8316, Scf00560.g19458, Scf00030.g3803, Scf00035.g4224, Scf00210.g12666, Scf00192.g12054, Scf00001.g373, Scf01198.g24132, Scf00021.g2916, Scf00008.g1369, Scf00731.g21235, Scf00549.g19330, Scf00131.g9931, Scf00173.g11479, Scf00073.g6961, Scf00667.g20635, Scf00169.g11363, Scf00222.g13047, Scf00036.g4362, Scf00127.g9750, Scf00530.g19068,
Scf00963.g22997, Scf00046.g5134, Scf01297.g24434, Scf00706.g20994, Scf00303.g15082, Scf00375.g16522, Scf01086.g23652, Scf00025.g3328, Scf00163.g11156, Scf00045.g5049, Scf00143.g10366, Scf00520.g18978, Scf00025.g3278, Scf00341.g15865, Scf00454.g17960, Scf01026.g23337, Scf00445.g17810, Scf00244.g13640, Scf00762.g21519, Scf00128.g9815, Scf00101.g8541, Scf00122.g9543, Scf00097.g8330, Scf00018.g2547, Scf00238.g13495,
Scf00077.g7186, Scf00005.g1009, Scf00406.g17119, Scf00121.g9494, Scf00051.g5541, Scf00142.g10364, Scf00023.g3092, Scf00949.g22896, Scf00035.g4225, Scf00948.g22890, Scf00004.g798, Scf00647.g20423, Scf00601.g19958, Scf00123.g9571, Scf00027.g3461, Scf00182.g11738, Scf00099.g8401, Scf00024.g3237, Scf00657.g20541, Scf00112.g9083, Scf00018.g2548, Scf00032.g3959, Scf00541.g19239, Scf00296.g14907, Scf00033.g4033,
Scf00948.g22888, Scf00012.g1841, Scf00170.g11427, Scf00487.g18473, Scf00077.g7163, Scf00848.g22229, Scf00061.g6269, Scf00042.g4798, Scf00121.g9493, Scf00990.g23155, Scf00641.g20361, Scf00382.g16678, Scf00013.g1998, Scf00441.g17730, Scf01306.g24463, Scf00170.g11419, Scf00183.g11751, Scf00130.g9903, Scf00066.g6540, Scf01027.g23343, Scf00545.g19296, Scf00336.g15748, Scf00170.g11428, Scf00013.g2032, Scf01034.g23382,
Scf00074.g6987, Scf00124.g9630, Scf00001.g285, Scf00161.g11079, Scf00350.g16038, Scf00118.g9368, Scf00665.g20620, Scf00005.g935, Scf00869.g22374, Scf00069.g6763, Scf00391.g16835, Scf00157.g10921, Scf00011.g1710, Scf00181.g11708, Scf00303.g15078, Scf00247.g13711, Scf00349.g15996, Scf00015.g2169, Scf00020.g2753, Scf00530.g19070, Scf00032.g3960, Scf00925.g22761, Scf00459.g18046, Scf00542.g19249, Scf00297.g14957,
Scf00035.g4243, Scf00066.g6533, Scf00096.g8249, Scf00472.g18225, Scf00340.g15836, Scf00155.g10838, Scf00030.g3779, Scf01296.g24431, Scf00041.g4705, Scf00276.g14432, Scf00141.g10303, Scf00279.g14504, Scf00138.g10177, Scf00111.g9029, Scf00151.g10710, Scf00295.g14873, Scf00002.g445, Scf00915.g22696, Scf00036.g4325, Scf00009.g1585, Scf00841.g22166, Scf00105.g8746, Scf00203.g12442, Scf00029.g3679, Scf00895.g22562,
Scf00415.g17281, Scf01157.g23987, Scf00583.g19761, Scf00035.g4269, Scf00284.g14639, Scf00126.g9748, Scf00053.g5700, Scf00268.g14243, Scf00210.g12665, Scf00445.g17808, Scf00701.g20948, Scf00355.g16144, Scf00557.g19431, Scf00077.g7185, Scf00291.g14792, Scf00003.g662, Scf00279.g14499, Scf00710.g21036, Scf00111.g8984, Scf00287.g14715, Scf00190.g12004, Scf00689.g20826, Scf00208.g12602, Scf00199.g12303, Scf00088.g7815,
Scf00213.g12764, Scf00126.g9731, Scf00669.g20660, Scf00303.g15070, Scf00194.g12108, Scf00196.g12188, Scf00441.g17726, Scf00080.g7327, Scf00337.g15771, Scf00013.g1952, Scf00001.g128, Scf00271.g14288, Scf00074.g7008, Scf00001.g380, Scf00001.g244, Scf00273.g14359, Scf00266.g14177, Scf00016.g2303, Scf00003.g648, Scf00425.g17452, Scf00269.g14260, Scf00081.g7395, Scf00198.g12266, Scf00174.g11526, Scf00192.g12047,
Scf00124.g9662, Scf00022.g3011, Scf00015.g2220, Scf00277.g14456, Scf00479.g18319, Scf00191.g12011, Scf00464.g18103, Scf00356.g16164, Scf00611.g20076, Scf00192.g12065, Scf00003.g728, Scf00500.g18677, Scf00001.g95, Scf00435.g17628, Scf00035.g4270, Scf00303.g15083, Scf00156.g10875, Scf00004.g799, Scf00541.g19240, Scf00197.g12225, Scf00838.g22134, Scf01166.g24018, Scf00449.g17873, Scf00034.g4190, Scf00562.g19479,
Scf01157.g23986, Scf00365.g16345, Scf00331.g15647, Scf00160.g11054, Scf00145.g10428, Scf00116.g9267, Scf00506.g18767, Scf00459.g18047, Scf00523.g18999, Scf00571.g19603, Scf00025.g3336, Scf00956.g22949, Scf00001.g286, Scf00118.g9381, Scf01085.g23651, Scf00001.g270, Scf00041.g4732, Scf00657.g20540, Scf00083.g7568, Scf00260.g14024, Scf00122.g9563, Scf00154.g10780, Scf00200.g12327, Scf00941.g22843, Scf00504.g18718,
Scf00094.g8156, Scf00041.g4733, Scf00077.g7181, Scf00249.g13751, Scf00034.g4109, Scf00043.g4889, Scf00112.g9073, Scf00001.g288, Scf00140.g10267, Scf00807.g21930, Scf00115.g9183, Scf00409.g17171, Scf00564.g19508, Scf00001.g99, Scf00079.g7301, Scf00710.g21032, Scf01134.g23868, Scf00521.g18984, Scf00882.g22464, Scf00920.g22723, Scf00112.g9033, Scf00008.g1340, Scf00022.g2991, Scf00031.g3923, Scf00077.g7166,
Scf00562.g19478, Scf00378.g16600, Scf00002.g477, Scf00099.g8403, Scf00040.g4648, Scf00036.g4336, Scf00133.g10042, Scf00138.g10197, Scf00193.g12076, Scf00897.g22582, Scf00053.g5699, Scf00378.g16599, Scf00481.g18360, Scf00400.g17017, Scf00096.g8245, Scf01082.g23623, Scf00110.g8942, Scf00159.g10973, Scf00094.g8169, Scf00475.g18275, Scf00288.g14738, Scf00087.g7776, Scf00742.g21338, Scf00157.g10904, Scf00750.g21412,
Scf00262.g14096, Scf00042.g4867, Scf00277.g14468, Scf00039.g4574, Scf00018.g2636

Targets with a motif in a conserved element (947):
Scf00001.g105, Scf00001.g125, Scf00001.g133, Scf00001.g137, Scf00001.g139, Scf00001.g171, Scf00001.g226, Scf00001.g228, Scf00001.g240, Scf00001.g300, Scf00001.g324, Scf00001.g34, Scf00001.g41, Scf00001.g62, Scf00001.g8, Scf00001.g94, Scf00002.g417, Scf00002.g440, Scf00002.g457, Scf00002.g462, Scf00002.g465, Scf00002.g467, Scf00002.g482, Scf00002.g505, Scf00002.g506,
Scf00002.g527, Scf00002.g581, Scf00003.g608, Scf00003.g634, Scf00003.g635, Scf00003.g667, Scf00003.g679, Scf00003.g708, Scf00003.g718, Scf00003.g724, Scf00004.g800, Scf00004.g811, Scf00004.g831, Scf00004.g834, Scf00004.g845, Scf00004.g850, Scf00004.g860, Scf00005.g1004, Scf00005.g1052, Scf00005.g1053, Scf00005.g941, Scf00005.g942, Scf00005.g951, Scf00005.g952, Scf00005.g997,
Scf00005.g998, Scf00006.g1106, Scf00006.g1123, Scf00006.g1151, Scf00006.g1153, Scf00006.g1171, Scf00006.g1195, Scf00006.g1196, Scf00007.g1212, Scf00007.g1224, Scf00007.g1225, Scf00007.g1230, Scf00007.g1237, Scf00007.g1260, Scf00007.g1289, Scf00007.g1290, Scf00008.g1342, Scf00008.g1343, Scf00008.g1385, Scf00008.g1404, Scf00008.g1405, Scf00008.g1426, Scf00009.g1488, Scf00009.g1512, Scf00009.g1520,
Scf00009.g1544, Scf00009.g1549, Scf00010.g1594, Scf00010.g1661, Scf00010.g1680, Scf00010.g1704, Scf00011.g1742, Scf00012.g1822, Scf00012.g1832, Scf00012.g1859, Scf00012.g1860, Scf00012.g1862, Scf00012.g1873, Scf00012.g1879, Scf00012.g1880, Scf00012.g1890, Scf00012.g1908, Scf00012.g1912, Scf00013.g1990, Scf00013.g2047, Scf00014.g2077, Scf00014.g2140, Scf00014.g2141, Scf00014.g2147, Scf00014.g2148,
Scf00015.g2158, Scf00015.g2190, Scf00016.g2298, Scf00016.g2323, Scf00017.g2419, Scf00017.g2420, Scf00017.g2450, Scf00017.g2451, Scf00017.g2459, Scf00017.g2481, Scf00018.g2542, Scf00018.g2576, Scf00018.g2582, Scf00018.g2589, Scf00018.g2612, Scf00019.g2642, Scf00019.g2647, Scf00019.g2652, Scf00019.g2668, Scf00019.g2669, Scf00019.g2683, Scf00019.g2695, Scf00019.g2717, Scf00019.g2747, Scf00020.g2768,
Scf00020.g2772, Scf00020.g2774, Scf00020.g2776, Scf00020.g2790, Scf00020.g2836, Scf00020.g2847, Scf00021.g2925, Scf00021.g2926, Scf00021.g2940, Scf00021.g2954, Scf00021.g2960, Scf00021.g2962, Scf00022.g3070, Scf00023.g3104, Scf00023.g3124, Scf00023.g3132, Scf00023.g3141, Scf00023.g3158, Scf00023.g3164, Scf00024.g3186, Scf00024.g3214, Scf00024.g3238, Scf00025.g3255, Scf00025.g3310, Scf00025.g3314,
Scf00026.g3340, Scf00026.g3355, Scf00026.g3356, Scf00026.g3361, Scf00027.g3451, Scf00027.g3480, Scf00027.g3494, Scf00027.g3500, Scf00027.g3513, Scf00027.g3518, Scf00028.g3524, Scf00028.g3530, Scf00028.g3541, Scf00028.g3542, Scf00028.g3545, Scf00028.g3547, Scf00028.g3549, Scf00028.g3561, Scf00028.g3572, Scf00028.g3573, Scf00028.g3601, Scf00029.g3663, Scf00029.g3667, Scf00030.g3777, Scf00030.g3782,
Scf00030.g3800, Scf00030.g3801, Scf00030.g3816, Scf00031.g3836, Scf00031.g3841, Scf00031.g3895, Scf00031.g3930, Scf00032.g3973, Scf00032.g4009, Scf00032.g4014, Scf00033.g4044, Scf00033.g4045, Scf00033.g4058, Scf00033.g4079, Scf00033.g4096, Scf00034.g4110, Scf00034.g4130, Scf00034.g4174, Scf00035.g4195, Scf00035.g4197, Scf00035.g4208, Scf00035.g4275, Scf00035.g4276, Scf00035.g4277, Scf00036.g4293,
Scf00036.g4311, Scf00036.g4347, Scf00036.g4371, Scf00037.g4379, Scf00037.g4406, Scf00037.g4407, Scf00037.g4410, Scf00037.g4412, Scf00037.g4429, Scf00037.g4448, Scf00038.g4527, Scf00039.g4606, Scf00040.g4625, Scf00040.g4635, Scf00040.g4642, Scf00040.g4657, Scf00040.g4661, Scf00041.g4709, Scf00041.g4782, Scf00042.g4799, Scf00042.g4806, Scf00042.g4829, Scf00042.g4846, Scf00042.g4869, Scf00043.g4899,
Scf00044.g4986, Scf00044.g5017, Scf00044.g5042, Scf00045.g5050, Scf00045.g5053, Scf00045.g5071, Scf00045.g5110, Scf00046.g5158, Scf00046.g5201, Scf00047.g5239, Scf00048.g5343, Scf00048.g5345, Scf00049.g5382, Scf00049.g5397, Scf00050.g5468, Scf00050.g5490, Scf00051.g5505, Scf00051.g5539, Scf00051.g5540, Scf00051.g5542, Scf00051.g5543, Scf00051.g5564, Scf00052.g5581, Scf00052.g5590, Scf00052.g5631,
Scf00053.g5696, Scf00053.g5697, Scf00053.g5707, Scf00053.g5708, Scf00053.g5713, Scf00054.g5752, Scf00054.g5754, Scf00055.g5800, Scf00055.g5819, Scf00056.g5884, Scf00056.g5904, Scf00056.g5905, Scf00056.g5911, Scf00056.g5926, Scf00056.g5937, Scf00056.g5945, Scf00058.g6009, Scf00058.g6069, Scf00059.g6121, Scf00059.g6143, Scf00060.g6154, Scf00060.g6155, Scf00060.g6177, Scf00061.g6222, Scf00061.g6251,
Scf00061.g6252, Scf00061.g6263, Scf00061.g6267, Scf00062.g6329, Scf00064.g6434, Scf00065.g6491, Scf00066.g6556, Scf00066.g6575, Scf00067.g6602, Scf00068.g6655, Scf00068.g6658, Scf00068.g6666, Scf00068.g6667, Scf00069.g6754, Scf00069.g6760, Scf00069.g6762, Scf00072.g6878, Scf00072.g6880, Scf00073.g6937, Scf00073.g6940, Scf00073.g6944, Scf00075.g7067, Scf00076.g7123, Scf00076.g7124, Scf00077.g7156,
Scf00077.g7173, Scf00078.g7195, Scf00078.g7213, Scf00078.g7214, Scf00078.g7226, Scf00078.g7232, Scf00078.g7252, Scf00078.g7259, Scf00079.g7266, Scf00079.g7274, Scf00079.g7299, Scf00079.g7303, Scf00080.g7342, Scf00080.g7346, Scf00080.g7351, Scf00080.g7355, Scf00080.g7373, Scf00080.g7384, Scf00081.g7390, Scf00081.g7444, Scf00082.g7450, Scf00082.g7460, Scf00082.g7470, Scf00082.g7481, Scf00083.g7537,
Scf00085.g7661, Scf00086.g7686, Scf00087.g7744, Scf00087.g7748, Scf00087.g7751, Scf00087.g7752, Scf00088.g7789, Scf00088.g7828, Scf00089.g7866, Scf00090.g7904, Scf00090.g7942, Scf00090.g7954, Scf00091.g7972, Scf00091.g7973, Scf00092.g8043, Scf00093.g8072, Scf00094.g8123, Scf00094.g8128, Scf00094.g8134, Scf00094.g8140, Scf00094.g8144, Scf00095.g8184, Scf00095.g8190, Scf00096.g8284, Scf00097.g8314,
Scf00097.g8329, Scf00098.g8369, Scf00098.g8380, Scf00098.g8390, Scf00098.g8391, Scf00100.g8440, Scf00101.g8492, Scf00102.g8578, Scf00102.g8583, Scf00103.g8620, Scf00104.g8675, Scf00104.g8683, Scf00105.g8716, Scf00105.g8731, Scf00106.g8776, Scf00107.g8800, Scf00107.g8818, Scf00108.g8838, Scf00108.g8843, Scf00108.g8851, Scf00108.g8852, Scf00108.g8855, Scf00110.g8921, Scf00110.g8947, Scf00110.g8951,
Scf00111.g9027, Scf00113.g9092, Scf00115.g9192, Scf00115.g9193, Scf00115.g9201, Scf00116.g9240, Scf00116.g9260, Scf00116.g9274, Scf00117.g9288, Scf00117.g9319, Scf00117.g9320, Scf00118.g9349, Scf00118.g9357, Scf00120.g9470, Scf00121.g9499, Scf00122.g9528, Scf00122.g9540, Scf00122.g9541, Scf00123.g9586, Scf00123.g9597, Scf00124.g9640, Scf00124.g9648, Scf00124.g9663, Scf00126.g9714, Scf00126.g9720,
Scf00126.g9729, Scf00127.g9770, Scf00127.g9778, Scf00127.g9793, Scf00127.g9800, Scf00129.g9851, Scf00129.g9852, Scf00130.g9889, Scf00130.g9890, Scf00130.g9914, Scf00132.g9978, Scf00133.g10020, Scf00133.g10021, Scf00133.g10041, Scf00133.g10047, Scf00134.g10057, Scf00134.g10058, Scf00134.g10070, Scf00134.g10088, Scf00136.g10124, Scf00138.g10209, Scf00139.g10219, Scf00140.g10260, Scf00143.g10368, Scf00145.g10446,
Scf00145.g10447, Scf00145.g10449, Scf00146.g10468, Scf00146.g10480, Scf00146.g10481, Scf00147.g10511, Scf00148.g10539, Scf00148.g10578, Scf00150.g10654, Scf00150.g10658, Scf00151.g10700, Scf00153.g10750, Scf00153.g10753, Scf00153.g10757, Scf00153.g10772, Scf00155.g10837, Scf00156.g10878, Scf00157.g10898, Scf00157.g10917, Scf00157.g10932, Scf00158.g10948, Scf00158.g10957, Scf00160.g11028, Scf00160.g11038, Scf00160.g11049,
Scf00160.g11062, Scf00162.g11117, Scf00162.g11119, Scf00162.g11120, Scf00163.g11150, Scf00164.g11217, Scf00164.g11218, Scf00164.g11221, Scf00165.g11240, Scf00167.g11295, Scf00167.g11304, Scf00169.g11360, Scf00169.g11365, Scf00170.g11398, Scf00170.g11403, Scf00173.g11490, Scf00173.g11509, Scf00178.g11624, Scf00180.g11683, Scf00181.g11706, Scf00182.g11730, Scf00185.g11827, Scf00185.g11829, Scf00185.g11833, Scf00186.g11840,
Scf00187.g11898, Scf00187.g11911, Scf00187.g11912, Scf00188.g11930, Scf00190.g11977, Scf00191.g12020, Scf00191.g12029, Scf00191.g12031, Scf00192.g12049, Scf00194.g12124, Scf00194.g12129, Scf00195.g12153, Scf00195.g12163, Scf00195.g12168, Scf00196.g12176, Scf00196.g12178, Scf00196.g12180, Scf00196.g12181, Scf00196.g12195, Scf00196.g12204, Scf00197.g12237, Scf00197.g12252, Scf00198.g12255, Scf00198.g12272, Scf00199.g12301,
Scf00199.g12311, Scf00200.g12355, Scf00202.g12409, Scf00202.g12415, Scf00202.g12416, Scf00203.g12433, Scf00203.g12439, Scf00204.g12473, Scf00204.g12487, Scf00204.g12488, Scf00206.g12548, Scf00206.g12549, Scf00207.g12570, Scf00207.g12583, Scf00207.g12584, Scf00207.g12587, Scf00211.g12689, Scf00211.g12696, Scf00211.g12701, Scf00212.g12722, Scf00213.g12755, Scf00213.g12756, Scf00213.g12767, Scf00213.g12774, Scf00217.g12885,
Scf00217.g12886, Scf00218.g12937, Scf00218.g12952, Scf00221.g13014, Scf00223.g13058, Scf00225.g13132, Scf00226.g13144, Scf00226.g13151, Scf00226.g13157, Scf00226.g13158, Scf00227.g13170, Scf00227.g13187, Scf00227.g13192, Scf00228.g13204, Scf00228.g13220, Scf00229.g13231, Scf00229.g13241, Scf00229.g13246, Scf00229.g13253, Scf00230.g13286, Scf00233.g13365, Scf00234.g13383, Scf00234.g13392, Scf00236.g13447, Scf00236.g13455,
Scf00237.g13477, Scf00237.g13480, Scf00238.g13516, Scf00239.g13526, Scf00239.g13527, Scf00239.g13535, Scf00241.g13572, Scf00241.g13573, Scf00242.g13595, Scf00242.g13596, Scf00242.g13603, Scf00246.g13689, Scf00248.g13729, Scf00248.g13735, Scf00248.g13736, Scf00250.g13771, Scf00253.g13863, Scf00254.g13884, Scf00255.g13911, Scf00260.g14034, Scf00260.g14043, Scf00262.g14071, Scf00262.g14081, Scf00262.g14082, Scf00264.g14121,
Scf00265.g14149, Scf00266.g14165, Scf00267.g14192, Scf00267.g14201, Scf00268.g14222, Scf00268.g14229, Scf00271.g14302, Scf00271.g14314, Scf00274.g14371, Scf00276.g14421, Scf00277.g14462, Scf00279.g14496, Scf00282.g14593, Scf00283.g14624, Scf00286.g14695, Scf00288.g14717, Scf00288.g14722, Scf00288.g14730, Scf00288.g14740, Scf00293.g14824, Scf00294.g14852, Scf00295.g14898, Scf00295.g14899, Scf00296.g14922, Scf00296.g14923,
Scf00296.g14933, Scf00297.g14947, Scf00297.g14948, Scf00297.g14956, Scf00300.g15009, Scf00301.g15035, Scf00302.g15042, Scf00302.g15043, Scf00302.g15048, Scf00303.g15068, Scf00304.g15093, Scf00304.g15105, Scf00306.g15147, Scf00308.g15194, Scf00309.g15211, Scf00311.g15228, Scf00313.g15244, Scf00315.g15308, Scf00321.g15418, Scf00321.g15426, Scf00322.g15445, Scf00323.g15458, Scf00323.g15459, Scf00323.g15475, Scf00323.g15476,
Scf00323.g15477, Scf00323.g15478, Scf00325.g15520, Scf00331.g15637, Scf00331.g15640, Scf00332.g15660, Scf00333.g15670, Scf00334.g15689, Scf00334.g15694, Scf00334.g15697, Scf00336.g15733, Scf00336.g15734, Scf00340.g15817, Scf00340.g15820, Scf00340.g15824, Scf00340.g15825, Scf00341.g15866, Scf00343.g15883, Scf00343.g15884, Scf00344.g15904, Scf00345.g15920, Scf00345.g15923, Scf00348.g15985, Scf00350.g16042, Scf00353.g16110,
Scf00353.g16111, Scf00353.g16112, Scf00357.g16186, Scf00360.g16239, Scf00361.g16265, Scf00362.g16286, Scf00364.g16332, Scf00366.g16350, Scf00366.g16351, Scf00367.g16369, Scf00367.g16371, Scf00368.g16409, Scf00368.g16410, Scf00371.g16456, Scf00372.g16459, Scf00372.g16462, Scf00376.g16533, Scf00376.g16541, Scf00381.g16650, Scf00386.g16740, Scf00387.g16753, Scf00387.g16759, Scf00389.g16789, Scf00389.g16795, Scf00389.g16796,
Scf00390.g16812, Scf00390.g16814, Scf00390.g16815, Scf00394.g16890, Scf00397.g16950, Scf00400.g17021, Scf00401.g17034, Scf00407.g17128, Scf00407.g17144, Scf00410.g17185, Scf00410.g17186, Scf00411.g17202, Scf00411.g17208, Scf00415.g17272, Scf00417.g17313, Scf00417.g17316, Scf00417.g17326, Scf00419.g17348, Scf00419.g17359, Scf00422.g17395, Scf00425.g17446, Scf00425.g17450, Scf00429.g17517, Scf00438.g17679, Scf00439.g17695,
Scf00439.g17696, Scf00441.g17736, Scf00441.g17737, Scf00441.g17738, Scf00444.g17794, Scf00444.g17795, Scf00444.g17796, Scf00448.g17857, Scf00448.g17858, Scf00448.g17859, Scf00452.g17908, Scf00452.g17913, Scf00452.g17914, Scf00453.g17931, Scf00453.g17937, Scf00453.g17944, Scf00454.g17951, Scf00454.g17952, Scf00455.g17964, Scf00455.g17969, Scf00456.g17998, Scf00461.g18072, Scf00468.g18173, Scf00468.g18180, Scf00469.g18183,
Scf00472.g18229, Scf00473.g18244, Scf00474.g18263, Scf00475.g18274, Scf00476.g18287, Scf00477.g18295, Scf00482.g18389, Scf00485.g18441, Scf00485.g18446, Scf00486.g18459, Scf00488.g18500, Scf00488.g18503, Scf00488.g18504, Scf00488.g18511, Scf00489.g18516, Scf00493.g18569, Scf00493.g18575, Scf00496.g18627, Scf00499.g18656, Scf00503.g18714, Scf00503.g18716, Scf00506.g18760, Scf00506.g18762, Scf00513.g18862, Scf00514.g18874,
Scf00514.g18875, Scf00518.g18943, Scf00518.g18944, Scf00529.g19058, Scf00530.g19078, Scf00531.g19087, Scf00532.g19102, Scf00536.g19164, Scf00540.g19212, Scf00540.g19213, Scf00543.g19259, Scf00543.g19268, Scf00545.g19295, Scf00553.g19382, Scf00554.g19392, Scf00559.g19441, Scf00562.g19470, Scf00562.g19477, Scf00563.g19492, Scf00564.g19497, Scf00564.g19513, Scf00567.g19545, Scf00570.g19585, Scf00570.g19589, Scf00573.g19629,
Scf00577.g19694, Scf00581.g19733, Scf00582.g19736, Scf00586.g19791, Scf00586.g19796, Scf00590.g19842, Scf00594.g19880, Scf00596.g19899, Scf00598.g19923, Scf00601.g19955, Scf00601.g19956, Scf00611.g20073, Scf00611.g20074, Scf00616.g20108, Scf00618.g20129, Scf00624.g20184, Scf00624.g20187, Scf00629.g20250, Scf00632.g20272, Scf00632.g20273, Scf00633.g20281, Scf00635.g20309, Scf00640.g20357, Scf00641.g20363, Scf00648.g20446,
Scf00649.g20457, Scf00656.g20532, Scf00657.g20536, Scf00657.g20538, Scf00658.g20554, Scf00661.g20575, Scf00661.g20580, Scf00661.g20583, Scf00666.g20629, Scf00668.g20650, Scf00674.g20702, Scf00678.g20740, Scf00685.g20783, Scf00687.g20807, Scf00690.g20839, Scf00690.g20840, Scf00693.g20863, Scf00696.g20898, Scf00696.g20900, Scf00698.g20916, Scf00701.g20946, Scf00702.g20968, Scf00704.g20977, Scf00706.g21002, Scf00711.g21047,
Scf00720.g21128, Scf00721.g21134, Scf00727.g21194, Scf00727.g21202, Scf00728.g21205, Scf00728.g21206, Scf00728.g21208, Scf00728.g21209, Scf00733.g21257, Scf00735.g21275, Scf00742.g21339, Scf00744.g21361, Scf00744.g21362, Scf00744.g21363, Scf00749.g21401, Scf00750.g21413, Scf00764.g21545, Scf00766.g21557, Scf00766.g21561, Scf00767.g21569, Scf00767.g21577, Scf00769.g21589, Scf00771.g21615, Scf00772.g21629, Scf00776.g21659,
Scf00776.g21660, Scf00776.g21661, Scf00780.g21684, Scf00781.g21699, Scf00782.g21711, Scf00783.g21720, Scf00789.g21777, Scf00789.g21780, Scf00789.g21781, Scf00803.g21898, Scf00805.g21914, Scf00814.g21979, Scf00814.g21980, Scf00818.g22006, Scf00826.g22060, Scf00827.g22069, Scf00828.g22076, Scf00837.g22128, Scf00837.g22129, Scf00840.g22158, Scf00848.g22231, Scf00848.g22232, Scf00891.g22530, Scf00892.g22541, Scf00892.g22542,
Scf00896.g22568, Scf00901.g22602, Scf00902.g22606, Scf00904.g22621, Scf00906.g22635, Scf00910.g22656, Scf00911.g22669, Scf00924.g22751, Scf00924.g22759, Scf00927.g22771, Scf00936.g22816, Scf00941.g22844, Scf00941.g22845, Scf00946.g22875, Scf00947.g22886, Scf00948.g22893, Scf00954.g22933, Scf00954.g22934, Scf00954.g22935, Scf00956.g22944, Scf00956.g22945, Scf00964.g22998, Scf00965.g23008, Scf00968.g23025, Scf00976.g23068,
Scf00978.g23080, Scf00985.g23118, Scf00986.g23127, Scf00986.g23128, Scf00987.g23131, Scf01002.g23198, Scf01003.g23206, Scf01005.g23216, Scf01005.g23217, Scf01007.g23225, Scf01007.g23226, Scf01007.g23228, Scf01019.g23288, Scf01019.g23289, Scf01019.g23290, Scf01031.g23364, Scf01037.g23398, Scf01045.g23439, Scf01054.g23483, Scf01067.g23563, Scf01082.g23625, Scf01083.g23631, Scf01083.g23632, Scf01084.g23641, Scf01089.g23668,
Scf01089.g23670, Scf01099.g23712, Scf01099.g23713, Scf01102.g23729, Scf01114.g23774, Scf01130.g23851, Scf01133.g23861, Scf01137.g23884, Scf01153.g23968, Scf01155.g23978, Scf01160.g23998, Scf01173.g24041, Scf01181.g24068, Scf01183.g24072, Scf01205.g24156, Scf01215.g24193, Scf01222.g24216, Scf01230.g24240, Scf01237.g24266, Scf01260.g24332, Scf01274.g24372, Scf01296.g24430
